Carbohydrate-active enzymes of one genome, by CAZy family (locus or protein name [GenBank protein]).
Glycoside Hydrolases (GH) in 75 proteins; GlycosylTransferases (GT) in 40 proteins; Polysaccharide Lyases (PL) in 1 proteins; Carbohydrate Esterases (CE) in 4 proteins; Carbohydrate-Binding Modules (CBM) in 14 proteins

GH2
  EYR03_03485 [QBI14954.1]
  EYR03_16020 [QBI17998.1]
GH3
  EYR03_09910 [QBI15890.1]
  EYR03_14950 [QBI17985.1]
  EYR03_16025 [QBI16780.1]
  EYR03_21865 [QBI17608.1]
  EYR03_20085 [QBI17373.1]
  EYR03_15610 (NagZ) [QBI16722.1]
GH5
  EYR03_00195 [QBI14499.1]
  EYR03_00170 [QBI14498.1]
  EYR03_09940 [QBI17903.1]
  EYR03_00185 [QBI17743.1]
GH5+CBM2
  EYR03_03095 [QBI14894.1]
GH5+CBM63
  EYR03_02960 [QBI14879.1]
GH6
  EYR03_02965 [QBI14880.1]
GH10
  EYR03_21930 [QBI17616.1]
GH12
  EYR03_18560 [QBI18037.1]
GH13
  EYR03_00605 (TreS) [QBI14551.1]
  EYR03_01870 (TreY) [QBI14733.1]
  EYR03_18475 [QBI17138.1]
GH15
  EYR03_21200 [QBI17517.1]
  EYR03_17135 [QBI16944.1]
GH18
  EYR03_16005 [QBI16779.1]
GH19
  EYR03_06295 (fragment) [QBI15357.1]
GH23
  EYR03_18855 [QBI17190.1]
  EYR03_13075 [QBI17954.1]
GH23+CBM50
  EYR03_08040 [QBI15604.1]
  EYR03_05385 [QBI15234.1]
GH28
  EYR03_03320 [QBI14931.1]
  EYR03_12740 [QBI16300.1]
GH29
  EYR03_15755 [QBI16744.1]
  EYR03_16000 [QBI16778.1]
GH30
  EYR03_04645 [QBI15122.1]
GH33
  EYR03_16140 [QBI16795.1]
GH35
  EYR03_13645 (fragment) [QBI16425.1]
  EYR03_13635 (fragment) [QBI16423.1]
  EYR03_16115 [QBI16792.1]
  EYR03_13640 (fragment) [QBI16424.1]
  EYR03_13630 (fragment) [QBI16422.1]
GH37
  EYR03_03035 (TreA) [QBI14887.1]
GH43
  EYR03_13590 [QBI16414.1]
  EYR03_21960 [QBI17620.1]
GH43+CBM91
  EYR03_21860 [QBI17607.1]
GH51
  EYR03_16830 [QBI16899.1]
GH67
  EYR03_21845 [QBI17605.1]
GH73
  EYR03_10950 (FlgJ) [QBI16044.1]
GH77
  EYR03_01865 (MalQ) [QBI17766.1]
GH84
  EYR03_20465 [QBI17417.1]
GH89
  EYR03_03490 [QBI14955.1]
GH92
  EYR03_16105 [QBI16791.1]
GH94
  EYR03_21650 [QBI17575.1]
GH98+CBM35
  EYR03_04155 [QBI15047.1]
GH103
  EYR03_03325 (MltB) [QBI14932.1]
  EYR03_21115 [QBI17504.1]
  EYR03_22140 [QBI17644.1]
GH104
  EYR03_09670 [QBI15856.1]
GH108
  EYR03_08620 [QBI15696.1]
GH113
  EYR03_18635 [QBI18039.1]
GH115
  EYR03_21645 [QBI17574.1]
GH121
  EYR03_13595 [QBI16415.1]
GH125
  EYR03_16100 [QBI16790.1]
GH144
  EYR03_12440 [QBI16253.1]
GH158
  EYR03_04010 [QBI17805.1]
GH186
  EYR03_22075 [QBI17638.1]
GHnc
  EYR03_01790 [QBI14721.1]
  EYR03_05625 (MltG) [QBI15267.1]
  EYR03_03330 [QBI14933.1]
GHnc+GH13
  EYR03_00610 [QBI14552.1]
GT2
  EYR03_02530 [QBI14832.1]
  EYR03_03535 (PgaC) [QBI14963.1]
  EYR03_09365 [QBI15810.1]
  EYR03_20340 [QBI17404.1]
  EYR03_15870 [QBI16756.1]
  EYR03_19665 [QBI17313.1]
  EYR03_18650 [QBI17155.1]
  EYR03_03125 (MdoH) [QBI17793.1]
  EYR03_21230 [QBI17522.1]
  EYR03_18660 [QBI17157.1]
GT2+GT2
  EYR03_10845 [QBI16024.1]
GT2+GTnc
  EYR03_16250 [QBI16815.1]
GT4
  EYR03_05235 [QBI15216.1]
  EYR03_09395 [QBI15815.1]
  EYR03_09400 [QBI15816.1]
  EYR03_19080 (fragment) [QBI18047.1]
  EYR03_13845 [QBI16456.1]
  EYR03_18250 [QBI17107.1]
GT5
  EYR03_01850 (GlgA) [QBI14730.1]
GT9
  EYR03_05455 [QBI15241.1]
GT19
  EYR03_15175 [QBI16654.1]
GT20
  EYR03_17140 (OtsA) [QBI16945.1]
GT25
  EYR03_00655 [QBI14559.1]
GT26
  EYR03_13820 [QBI17968.1]
GT28
  EYR03_03935 (MurG) [QBI15017.1]
GT30
  EYR03_18235 [QBI17104.1]
GT32
  EYR03_13485 [QBI16402.1]
GT41
  EYR03_04695 [QBI15130.1]
GT51
  EYR03_16245 (MrcB) [QBI16814.1]
  EYR03_17790 [QBI17036.1]
  EYR03_15875 [QBI16757.1]
GT70
  EYR03_13830 [QBI16453.1]
GT94
  EYR03_13840 [QBI16455.1]
GT119
  EYR03_03930 (FtsW) [QBI15016.1]
  EYR03_03300 (RodA) [QBI14928.1]
GT121
  EYR03_02525 [QBI14831.1]
  EYR03_18245 [QBI17106.1]
GTnc
  EYR03_03655 [QBI14976.1]
  EYR03_18700 [QBI17162.1]
PL4
  EYR03_18550 [QBI17146.1]
CE4+GH153
  EYR03_03540 (PgaB) [QBI17797.1]
CE8
  EYR03_12730 [QBI16299.1]
CE9
  EYR03_03520 (NagA) [QBI14961.1]
CE11
  EYR03_03965 [QBI15023.1]
CBM32
  EYR03_12420 [QBI16249.1]
CBM48+GH13
  EYR03_01860 (TreZ) [QBI14732.1]
  EYR03_01880 (GlgX) [QBI14735.1]
  EYR03_01855 [QBI14731.1]
  EYR03_00600 (GlgB) [QBI14550.1]
  EYR03_17285 (GlgX) [QBI16964.1]
CBM50
  EYR03_09570 [QBI15843.1]
  EYR03_02500 [QBI14828.1]

Name of this entry: Xanthomonas oryzae pv. oryzae CIX298.